Organism: Sediminicola YIK13, genome GCF_001430825.1 (Bacteroidota); 2 of 24 orthologous groups of one pathway present.

- CysG, Uroporphyrinogen-III C-methyltransferase (COG0007; EC 2.1.1.107): SB49_RS15230 (WP_062058380.1, 256 aa)
- PduO, Cob(II)alamin adenosyltransferase (COG2096; EC 2.5.1.17): SB49_RS06865 (WP_062055101.1, 191 aa)
Not found in this genome: CobF (COG2243), CobJ (COG1010), CobM (COG2875), CobK (COG2099), CobL (COG2241), CobL (COG2242), CobH (COG2082), CobB (COG1797), CobN (COG1429), CobT2 (COG4547), BtuR (COG2109), CobQ (COG1492), CbiB (COG1270), CobY (COG2266), CobU (COG2087), CobS (COG0368), CbiK (COG4822), SirB (COG2138), CbiG (COG2073), CbiD (COG1903), CobT (COG2038), CbiZ (COG1865)

Pathway or system: Cobalamine/B12 biosynthesis.
